# Chromatin organisation > organelle machinery > plastid nucleoid-associated activities > DNA-binding factor (PEND)

Organism: Solanum lycopersicum
Source: MapMan bin assignment (MapMan store resource 539)

Genes assigned to this bin (1):
- LOC101259105 (probable GPI-anchored adhesin-like protein PGA55)

Identifier: 12.7.2.1
Parent bin: Chromatin organisation > organelle machinery > plastid nucleoid-associated activities
